Organism: Peterkaempfera bronchialis. Proteins placed by automatic annotation (unreviewed entries).

Sub-pathway: CDP-diacylglycerol from sn-glycerol 3-phosphate
Step 3 of 3: phosphatidate cytidylyltransferase (EC 2.7.7.41). Genes: C7M71_021715 (A0A345T0X8)
  a 1,2-diacyl-sn-glycero-3-phosphate + CTP + H(+) = a CDP-1,2-diacyl-sn-glycerol + diphosphate [RHEA:16229]

Pathway: CDP-diacylglycerol biosynthesis (phospholipid metabolism) in Peterkaempfera bronchialis.
